A KEGG organism pathway
Organism: Stegodyphus dumicola (Eukaryotes > Animals > other Arthropods > Chelicerates)
The steps and any description are KEGG's general ones. This genome's genes are matched to them by orthology.

## Reaction sequence 1 (genes listed for only part of it)
1. UDP-glucose <=> UDP-glucuronate. UDP-glucose + H2O + 2 NAD+ <=> UDP-glucuronate + 2 NADH + 2 H+ (R00286, EC 1.1.1.22). Catalysed by UDPglucose 6-dehydrogenase: sgl (118196053).
2. UDP-glucuronate <=> beta-D-Glucuronoside. Reaction R01383. No gene is listed for this step.
3. beta-D-Glucuronoside => D-Glucuronate. H2O + beta-D-Glucuronoside <=> D-Glucuronate + Alcohol (R01478, EC 3.2.1.31). Catalysed by beta-glucuronidase: 118192473.
4. D-Glucuronate <=> L-Gulonate. L-Gulonate + NADP+ <=> D-Glucuronate + NADPH + H+ (R01481, EC 1.1.1.2). Catalysed by alcohol dehydrogenase (NADP+): LOC118193315 (118193315), LOC118183790 (118183790).
5. L-Gulonate <=> 3-Dehydro-L-gulonate. L-Gulonate + NAD+ <=> 3-Dehydro-L-gulonate + NADH + H+ (R02640, EC 1.1.1.45). Catalysed by L-gulonate 3-dehydrogenase: 118202986.
6. 3-Dehydro-L-gulonate <=> L-Xylulose. Reaction R01905. No gene is listed for this step.
7. L-Xylulose <=> Xylitol. Xylitol + NADP+ <=> L-Xylulose + NADPH + H+ (R01904, EC 1.1.1.10). Catalysed by L-xylulose reductase: 118190755, 118192206.
8. Xylitol <=> D-Xylulose. Xylitol + NAD+ <=> D-Xylulose + NADH + H+ (R01896, EC 1.1.1.14). Catalysed by L-iditol 2-dehydrogenase: 118189921, 118187710.
9. D-Xylulose <=> D-Xylulose 5-phosphate. ATP + D-Xylulose <=> ADP + D-Xylulose 5-phosphate (R01639, EC 2.7.1.17). Catalysed by xylulokinase: LOC118185230 (118185230).

## Further reactions
- D-Glucose 1-phosphate => UDP-glucose. UTP + D-Glucose 1-phosphate <=> Diphosphate + UDP-glucose (R00289, EC 2.7.7.9). Catalysed by UTP--glucose-1-phosphate uridylyltransferase: 118205916, 118183877, 118196358.
- Xylitol <=> D-Xylose. Xylitol + NADP+ <=> D-Xylose + NADPH + H+ (R01431, EC 1.1.1.21). Catalysed by aldehyde reductase: 118187337.
- D-Xylose => D-Xylonolactone. D-Xylose + NADP+ <=> D-Xylonolactone + NADPH + H+ (R01430, EC 1.1.1.179). Catalysed by dihydrodiol dehydrogenase / D-xylose 1-dehydrogenase (NADP): 118197191.
- D-Ribulose <=> D-Ribulose 5-phosphate. ATP + D-Ribulose <=> ADP + D-Ribulose 5-phosphate (R01526, EC 2.7.1.47). Catalysed by D-ribulokinase: 118197969.
- L-Arabitol <=> L-Arabinose. L-Arabitol + NAD+ <=> L-Arabinose + NADH + H+ (R01758, EC 1.1.1.21). Catalysed by aldehyde reductase: 118187337.
- L-Arabitol <=> L-Arabinose. L-Arabitol + NADP+ <=> L-Arabinose + NADPH + H+ (R01759, EC 1.1.1.21). Catalysed by aldehyde reductase: 118187337.
- D-Ribitol 5-phosphate <=> CDP-ribitol. CTP + D-Ribitol 5-phosphate <=> Diphosphate + CDP-ribitol (R02921, EC 2.7.7.40). Catalysed by D-ribitol-5-phosphate cytidylyltransferase: 118188041.

The pathway described above: Pentose and glucuronate interconversions - Stegodyphus dumicola
KEGG pathway sdm00040
Class: Metabolism > Carbohydrate metabolism
